Regulation of actin cytoskeleton - Mustela nigripes (black-footed ferret)
KEGG pathway mnp04810
Organism: Mustela nigripes (black-footed ferret) (Eukaryotes > Animals > Mammals > Carnivora)
The steps and any description are KEGG's general ones. This genome's genes are matched to them by orthology.
Class: Cellular Processes > Cell motility

Interactions and regulation (reference wiring, genes placed by orthology)
1-Acyl-sn-glycerol 3-phosphate activates LPAR1 group (LPAR1, LPAR2, LPAR4, LPAR5).
LPAR1 group activates GNA12/GNA13.
GNA12/GNA13 activates ARHGEF1/ARHGEF12.
ARHGEF1/ARHGEF12 activates RHOA.
RHOA activates ROCK1/ROCK2 and DIAPH1/DIAPH2.
RHOA inhibits RAC1/RAC2/RAC3.
RAC1/RAC2/RAC3 activates IQGAP1/IQGAP3/IQGAP2, BAIAP2 and PAK1 group (PAK1, PAK2, PAK3, PAK4, PAK5, PAK6).
RAC1/RAC2/RAC3 inhibits the complex of ABI2 + NCKAP1/NCKAP1L + CYFIP1/CYFIP2.
PAK1 group phosphorylates ARHGEF6/ARHGEF7 and LIMK1/LIMK2.
PAK1 group inhibits MYLK3 group (MYLK3, MYLK, MYLK4, MYLK2) by phosphorylation.
ARHGEF6/ARHGEF7 activates GIT1 and RAC1/RAC2/RAC3.
ARHGEF6/ARHGEF7 inhibits ARHGEF1/ARHGEF12.
GIT1 inhibits PXN.
MYLK3 group phosphorylates MYL2 group (MYL2, MYL5, MYL7, MYL9, MYL10, MYL11, 132009910 [MYL12], 132017265 [MYL12], 132023504 [MYL12], 132023505 [MYL12]).
LIMK1/LIMK2 inhibits CFL2/CFL1 by phosphorylation.
The complex of ABI2 + NCKAP1/NCKAP1L + CYFIP1/CYFIP2 inhibits the complex of WASF1 + BRK1/132015216 [C3ORF10].
The complex of WASF1 + BRK1/132015216 [C3ORF10] activates ACTR2 group (ACTR2, ACTR3, ACTR3B, ARPC1B, ARPC1A, ARPC2, ARPC3, ARPC4, ARPC5L, ARPC5).
BAIAP2 activates WASF2.
WASF2 activates ACTR2 group.
ROCK1/ROCK2 activates MYL2 group.
ROCK1/ROCK2 phosphorylates SLC9A1, PIP5K1A group (PIP5K1A, PIP5K1C, PIP5K1B, PIP4K2B, PIP4K2C, PIP4K2A, PIKFYVE) and LIMK1/LIMK2.
ROCK1/ROCK2 inhibits PPP1CA group (PPP1CA, PPP1CB, PPP1CC, PPP1R12A, PPP1R12B, PPP1R12C) by phosphorylation.
PIP5K1A group is linked to VCL and ACTN1/ACTN4 via 1-Phosphatidyl-D-myo-inositol 4,5-bisphosphate/1-Phosphatidyl-1D-myo-inositol 3,4-bisphosphate.
SLC9A1 activates EZR/RDX/MSN.
PPP1CA group inhibits MYL2 group by dephosphorylation.
DIAPH1/DIAPH2 activates PFN1 group (PFN1, PFN2, PFN4, PFN3).
CXCL12 activates CXCR4.
CXCR4 activates GNA12/GNA13.
132008217 [F2]/132008408 [F2] activates F2R.
F2R activates GNA12/GNA13.
INS activates INSRR group (INSRR, EGFR, FGFR1, FGFR2, FGFR3, FGFR4, PDGFRA, PDGFRB).
INSRR group activates SOS2/SOS1.
SOS2/SOS1 activates HRAS group (HRAS, KRAS, NRAS, RRAS, RRAS2, MRAS, 132027717 [HRAS], 132002077 [NRAS]).
HRAS group activates ARAF group (ARAF, BRAF, RAF1, MOS), PIK3CD group (PIK3CD, PIK3CB, PIK3CA, PIK3R3, PIK3R2, PIK3R1) and ARHGEF6.
ARAF group phosphorylates MAP2K1/MAP2K2.
MAP2K1/MAP2K2 phosphorylates MAPK1/MAPK3/132008541 [ERK].
MAPK1/MAPK3/132008541 [ERK] inhibits ROCK1/ROCK2 by phosphorylation.
ARHGEF6 activates RAC1/RAC2/RAC3.
EGF group (EGF, FGF1, FGF2, FGF7, FGF17, FGF9, FGF3, FGF4, FGF20, FGF16, FGF22, FGF8, FGF5, FGF6, FGF18, FGF10, FGF19, FGF21, FGF23, PDGFA, PDGFB, PDGFC, PDGFD) activates INSRR group.
FN1 activates ITGA1 group (ITGA1, ITGA2, ITGA2B, ITGA3, ITGA4, ITGA5, ITGA6, ITGA7, ITGA8, ITGA9, ITGA10, ITGA11, ITGAV, ITGAL, ITGAE, ITGB1, ITGB2, ITGB3, ITGB4, ITGB5, ITGB6, ITGB7, ITGB8, 132026679 [ITGAM], 132026678 [ITGAX]).
ITGA1 group activates SRC and the complex of CRK/CRKL + BCAR1 + PTK2.
SRC phosphorylates ARHGAP35.
ARHGAP35 inhibits RHOA.
The complex of CRK/CRKL + BCAR1 + PTK2 activates DOCK1.
DOCK1 activates RAC1/RAC2/RAC3.
Acetylcholine activates BDKRB2 group (BDKRB2, CHRM1, CHRM2, CHRM3, CHRM5, 132008205 [CHRM4], 132008379 [CHRM4]).
BDKRB2 group activates GNG12/132020499 [GNG12].
GNG12/132020499 [GNG12] activates FGD1/FGD3 and PAK1 group.
FGD1/FGD3 activates CDC42/132000635 [CDC42]/132017383 [CDC42].
CDC42/132000635 [CDC42]/132017383 [CDC42] activates PAK1 group, IQGAP1/IQGAP3/IQGAP2, DIAPH3 and WASL.
DIAPH3 activates BAIAP2.
BAIAP2 activates ENAH.
WASL activates ACTR2 group.
KNG1 activates BDKRB2 group.
C5 group (C5, C6, C7, C8A, C8B, C8G, C9) activates AKT1/AKT2/AKT3.
AKT1/AKT2/AKT3 activates RGCC by phosphorylation.
RGCC activates RHOA.
VAV3 group (VAV3, VAV1, VAV2, TIAM1) is linked to PIK3CD group via Phosphatidylinositol-3,4,5-trisphosphate.
VAV3 group activates RAC1/RAC2/RAC3.
APC2/APC activates SPATA13/ARHGEF4.
SPATA13/ARHGEF4 activates RAC1/RAC2/RAC3.
ACTG1/ACTB binds ACTR2 group.
CYRIB/CYRIA inhibits RAC1/RAC2/RAC3.
ACTG1/ACTB binds CFL2/CFL1, PFN1 group and TMSB4X group (TMSB4X, 132005156 [TMSB4], 132008041 [TMSB4], 132012202 [TMSB4], 132013210 [TMSB4], 132014019 [TMSB4], 132016370 [TMSB4]).
SSH2/SSH3/SSH1 dephosphorylates CFL2/CFL1.
MYH10 group (MYH10, MYH14, MYH9, MYH11) binds ACTG1/ACTB and MYL2 group.
VCL is linked to PIP5K1A group via 1-Phosphatidyl-D-myo-inositol 4,5-bisphosphate/1-Phosphatidyl-1D-myo-inositol 3,4-bisphosphate.
PIP5K1A group inhibits SCIN/GSN.

Genes
CHRM5 (131998679): muscarinic acetylcholine receptor M5 [K04133]
FGF7 (131998728): fibroblast growth factor 7 isoform X1 [K04358]
MYL5 (131998882): myosin light chain 5 [K12753]
FGF17 (131998918): fibroblast growth factor 17 isoform X1 [K04358]
IQGAP1 (131999019): ras GTPase-activating-like protein IQGAP1 [K16848]
CYFIP1 (131999131): cytoplasmic FMR1-interacting protein 1 [K05749]
MAP2K1 (131999543): dual specificity mitogen-activated protein kinase kinase 1 [K04368; EC 2.7.12.2]
ITGA11 (131999559): integrin alpha-11 [K06587]
PAK6 (131999625): serine/threonine-protein kinase PAK 6 [K05735; EC 2.7.11.1]
CFL2 (131999879): cofilin-2 [K05765]
SOS2 (131999927): son of sevenless homolog 2 isoform X1 [K03099]
ACTN1 (132000063): alpha-actinin-1 isoform X1 [K05699]
BDKRB2 (132000240): B2 bradykinin receptor isoform X1 [K03916]
AKT1 (132000311): RAC-alpha serine/threonine-protein kinase [K04456; EC 2.7.11.1]
132000635: cell division control protein 42 homolog [K04393]
PIK3R3 (132000809): phosphatidylinositol 3-kinase regulatory subunit gamma isoform X1 [K02649]
PDGFC (132000852): platelet-derived growth factor C isoform X1 [K05450]
C8A (132000925): complement component C8 alpha chain [K03997]
C8B (132000926): complement component C8 beta chain isoform X1 [K03998]
GNG12 (132000997): guanine nucleotide-binding protein G(I)/G(S)/G(O) subunit gamma-12 [K04347]
PIK3CD (132001008): phosphatidylinositol 4,5-bisphosphate 3-kinase catalytic subunit delta isoform isoform X1 [K00922; EC 2.7.1.153]
VAV3 (132001226): guanine nucleotide exchange factor VAV3 isoform X1 [K05730]
NRAS (132001334): GTPase NRas [K07828]
ITGA10 (132001411): LOW QUALITY PROTEIN: integrin alpha-10 [K06586]
PIP5K1A (132001468): phosphatidylinositol 4-phosphate 5-kinase type-1 alpha isoform X1 [K00889; EC 2.7.1.68]
CDC42 (132001733): cell division control protein 42 homolog isoform X1 [K04393]
SLC9A1 (132001864): sodium/hydrogen exchanger 1 [K05742]
WASF2 (132001878): actin-binding protein WASF2 [K05748]
132002077: LOW QUALITY PROTEIN: GTPase NRas-like [K07828]
EGF (132002212): pro-epidermal growth factor [K04357]
DIAPH3 (132002527): protein diaphanous homolog 3 [K05745]
FGF9 (132002632): fibroblast growth factor 9 [K04358]
ARHGEF7 (132002789): rho guanine nucleotide exchange factor 7 isoform X1 [K13710]
SPATA13 (132002862): spermatogenesis-associated protein 13 isoform X1 [K05769]
RGCC (132002967): regulator of cell cycle RGCC isoform X1 [K26108]
ITGAE (132003182): integrin alpha-E [K06524]
ITGB4 (132003460): integrin beta-4 isoform X1 [K06525]
ITGA2B (132003633): integrin alpha-IIb [K06476]
FGFR3 (132003670): fibroblast growth factor receptor 3 isoform X1 [K05094; EC 2.7.10.1]
ACTG1 (132003745): actin, cytoplasmic 2 [K05692]
PIP4K2B (132003800): phosphatidylinositol 5-phosphate 4-kinase type-2 beta isoform X1 [K00920; EC 2.7.1.149]
BAIAP2 (132003830): brain-specific angiogenesis inhibitor 1-associated protein 2 isoform X1 [K05627]
PFN1 (132003855): profilin-1 [K05759]
ITGA3 (132004044): integrin alpha-3 isoform X1 [K06482]
GNA13 (132004175): guanine nucleotide-binding protein subunit alpha-13 [K04639]
MYH10 (132004199): myosin-10 isoform X1 [K10352]
SSH2 (132004334): protein phosphatase Slingshot homolog 2 isoform X1 [K05766; EC 3.1.3.16, 3.1.3.48]
RAC3 (132004336): ras-related C3 botulinum toxin substrate 3 isoform X1 [K07861]
ITGB3 (132004398): integrin beta-3 [K06493]
CRK (132004503): adapter molecule crk isoform X1 [K04438]
FGF3 (132004528): fibroblast growth factor 3 [K04358]
GIT1 (132004571): ARF GTPase-activating protein GIT1 isoform X1 [K05737]
FGF4 (132004607): fibroblast growth factor 4 [K04358]
FGF19 (132004742): fibroblast growth factor 19 [K22603]
PAK4 (132004757): serine/threonine-protein kinase PAK 4 [K05734; EC 2.7.11.1]
ACTN4 (132004838): alpha-actinin-4 isoform X1 [K05699]
ARHGEF1 (132004999): rho guanine nucleotide exchange factor 1 isoform X1 [K12330]
132005156: thymosin beta-4-like [K05764]
MYH14 (132005207): myosin-14 isoform X1 [K10352]
FGF21 (132005252): fibroblast growth factor 21 [K22429]
PPP1R12C (132005432): protein phosphatase 1 regulatory subunit 12C isoform X1 [K17457]
AKT2 (132005674): RAC-beta serine/threonine-protein kinase isoform X1 [K04456; EC 2.7.11.1]
RRAS (132005677): ras-related protein R-Ras isoform X1 [K07829]
BCAR1 (132005689): breast cancer anti-estrogen resistance protein 1 isoform X1 [K05726]
ARHGAP35 (132005749): rho GTPase-activating protein 35 [K05732]
MYLK3 (132006129): myosin light chain kinase 3 isoform X1 [K00907; EC 2.7.11.18]
PDGFRA (132006175): platelet-derived growth factor receptor alpha [K04363; EC 2.7.10.1]
FGFR1 (132006317): fibroblast growth factor receptor 1 isoform X1 [K04362; EC 2.7.10.1]
FGF20 (132006489): fibroblast growth factor 20 [K04358]
PAK3 (132006661): serine/threonine-protein kinase PAK 3 isoform X1 [K05733; EC 2.7.11.1]
MSN (132006703): moesin [K05763]
FGD1 (132006930): FYVE, RhoGEF and PH domain-containing protein 1 [K05720]
TMSB4X (132006969): thymosin beta-4 [K05764]
LPAR4 (132007415): lysophosphatidic acid receptor 4 [K04275]
FGF16 (132007507): fibroblast growth factor 16 [K04358]
ARAF (132007524): serine/threonine-protein kinase A-Raf isoform X1 [K08845; EC 2.7.11.1]
DIAPH2 (132007551): protein diaphanous homolog 2 [K05741]
ARHGEF6 (132007713): rho guanine nucleotide exchange factor 6 isoform X1 [K05729]
132008041: thymosin beta-4 [K05764]
132008205: muscarinic acetylcholine receptor M4 [K04132]
132008217: prothrombin [K01313; EC 3.4.21.5]
132008379: muscarinic acetylcholine receptor M4 [K04132]
132008408: prothrombin [K01313; EC 3.4.21.5]
132008541: mitogen-activated protein kinase 1-like [K04371; EC 2.7.11.24]
132009910: myosin regulatory light chain 12B-like [K12757]
PIK3CB (132010495): LOW QUALITY PROTEIN: phosphatidylinositol 4,5-bisphosphate 3-kinase catalytic subunit beta isoform [K00922; EC 2.7.1.153]
FGF22 (132010674): fibroblast growth factor 22 isoform X1 [K04358]
APC2 (132010709): adenomatous polyposis coli protein 2 isoform X1 [K02085]
PIP5K1C (132010781): phosphatidylinositol 4-phosphate 5-kinase type-1 gamma isoform X1 [K00889; EC 2.7.1.68]
MAP2K2 (132010799): dual specificity mitogen-activated protein kinase kinase 2 isoform X1 [K04369; EC 2.7.12.2]
VAV1 (132010871): proto-oncogene vav isoform X1 [K05730]
PIK3R2 (132011173): phosphatidylinositol 3-kinase regulatory subunit beta [K02649]
LPAR2 (132011227): lysophosphatidic acid receptor 2 [K04291]
RHOA (132011318): transforming protein RhoA [K04513]
ARPC4 (132011543): actin-related protein 2/3 complex subunit 4 [K05755]
BRK1 (132011552): protein BRICK1 [K05752]
RAF1 (132011570): RAF proto-oncogene serine/threonine-protein kinase isoform X1 [K04366; EC 2.7.11.1]
ITGA9 (132011667): integrin alpha-9 isoform X1 [K06585]
MRAS (132011827): ras-related protein M-Ras [K07831]
MYLK (132011867): myosin light chain kinase, smooth muscle isoform X1 [K00907; EC 2.7.11.18]
ITGB5 (132011872): integrin beta-5 isoform X1 [K06588]
PAK2 (132011906): serine/threonine-protein kinase PAK 2 [K04410; EC 2.7.11.1]
KNG1 (132011953): kininogen-1 isoform X1 [K03898]
PIK3CA (132012033): phosphatidylinositol 4,5-bisphosphate 3-kinase catalytic subunit alpha isoform [K00922; EC 2.7.1.153]
PFN2 (132012135): profilin-2 isoform X1 [K05759]
132012202: thymosin beta-4-like [K05764]
TIAM1 (132012341): rho guanine nucleotide exchange factor TIAM1 isoform X1 [K05731]
ITGB2 (132012472): integrin beta-2 [K06464]
132013210: thymosin beta-4-like [K05764]
ABI2 (132013476): abl interactor 2 isoform X1 [K05751]
PIKFYVE (132013506): 1-phosphatidylinositol 3-phosphate 5-kinase isoform X1 [K00921; EC 2.7.1.150]
FN1 (132013520): fibronectin isoform X1 [K05717]
ARPC2 (132013536): actin-related protein 2/3 complex subunit 2 [K05758]
ITGB6 (132013780): integrin beta-6 isoform X1 [K06589]
ITGA6 (132013834): integrin alpha-6 isoform X1 [K06485]
ITGA4 (132013879): integrin alpha-4 [K06483]
NCKAP1 (132013888): nck-associated protein 1 isoform X1 [K05750]
ITGAV (132013895): integrin alpha-V [K06487]
CXCR4 (132013919): C-X-C chemokine receptor type 4 [K04189]
ACTR3 (132013941): actin-related protein 3 [K18584]
ARHGEF4 (132013982): rho guanine nucleotide exchange factor 4 isoform X1 [K05769]
132014019: thymosin beta-4 [K05764]
CYRIB (132014303): CYFIP-related Rac1 interactor B isoform X1 [K27976]
PTK2 (132014328): focal adhesion kinase 1 isoform X1 [K05725; EC 2.7.10.2]
MOS (132014538): proto-oncogene serine/threonine-protein kinase mos [K04367; EC 2.7.11.1]
CHRM2 (132014913): muscarinic acetylcholine receptor M2 [K04130]
MYL7 (132015131): myosin regulatory light chain 2, atrial isoform [K12754]
CHRM3 (132015171): muscarinic acetylcholine receptor M3 [K04131]
132015216: chromosome 3 open reading frame 10 [K05752]
FGF8 (132015368): fibroblast growth factor 8 [K04358]
ACTR3B (132015540): actin-related protein 3B isoform X1 [K18584]
BRAF (132015636): serine/threonine-protein kinase B-raf [K04365; EC 2.7.11.1]
WASL (132015748): actin nucleation-promoting factor WASL [K23612]
ITGB8 (132015891): integrin beta-8 isoform X1 [K06591]
SCIN (132015909): scinderin [K05768]
EGFR (132016105): epidermal growth factor receptor [K04361; EC 2.7.10.1]
FGF5 (132016131): fibroblast growth factor 5 [K04358]
132016370: thymosin beta-4-like [K05764]
HRAS (132016391): GTPase HRas isoform X1 [K02833]
VCL (132016526): vinculin isoform X1 [K05700]
CXCL12 (132016597): stromal cell-derived factor 1 isoform X1 [K10031]
INS (132016807): insulin isoform X1 [K04526]
FGFR2 (132016838): fibroblast growth factor receptor 2 isoform X1 [K05093; EC 2.7.10.1]
DOCK1 (132016872): dedicator of cytokinesis protein 1 isoform X1 [K13708]
132017265: myosin regulatory light chain 12B-like [K12757]
132017383: cell division control protein 42 homolog [K04393]
PPP1CA (132017911): serine/threonine-protein phosphatase PP1-alpha catalytic subunit [K06269; EC 3.1.3.16]
SSH3 (132017997): protein phosphatase Slingshot homolog 3 [K05766; EC 3.1.3.16, 3.1.3.48]
WASF1 (132018358): actin-binding protein WASF1 isoform X1 [K05753]
EZR (132018429): ezrin isoform X1 [K08007]
MYLK4 (132018517): myosin light chain kinase family member 4 [K00907; EC 2.7.11.18]
CFL1 (132018557): cofilin-1 isoform X1 [K05765]
PDGFB (132019214): platelet-derived growth factor subunit B isoform X1 [K17386]
RAC2 (132019253): ras-related C3 botulinum toxin substrate 2 [K07860]
MYH9 (132019267): myosin-9 [K10352]
PPP1R12A (132019394): protein phosphatase 1 regulatory subunit 12A isoform X1 [K06270]
KRAS (132019561): GTPase KRas isoform X1 [K07827]
ITGB7 (132019724): integrin beta-7 [K06590]
ITGA5 (132019757): integrin alpha-5 isoform X1 [K06484]
NCKAP1L (132019758): nck-associated protein 1-like [K05750]
ITGA7 (132019766): integrin alpha-7 isoform X1 [K06583]
CHRM1 (132019827): muscarinic acetylcholine receptor M1 [K04129]
PIP4K2C (132019848): phosphatidylinositol 5-phosphate 4-kinase type-2 gamma isoform X1 [K00920; EC 2.7.1.149]
LPAR5 (132019925): lysophosphatidic acid receptor 5 [K08390]
PIP4K2A (132020101): phosphatidylinositol 5-phosphate 4-kinase type-2 alpha [K00920; EC 2.7.1.149]
ITGA8 (132020145): integrin alpha-8 [K06584]
ITGB1 (132020196): integrin beta-1 [K05719]
132020499: guanine nucleotide-binding protein G(I)/G(S)/G(O) subunit gamma-12-like [K04347]
FGF6 (132020822): fibroblast growth factor 6 [K04358]
FGF23 (132020823): fibroblast growth factor 23 [K22428]
ROCK2 (132021141): rho-associated protein kinase 2 [K17388; EC 2.7.11.39]
CYRIA (132021150): CYFIP-related Rac1 interactor A isoform X1 [K27976]
PFN4 (132021177): profilin-4 [K05759]
PPP1CB (132021249): serine/threonine-protein phosphatase PP1-beta catalytic subunit [K06269; EC 3.1.3.16]
SOS1 (132021307): son of sevenless homolog 1 isoform X1 [K03099]
ACTR2 (132021498): actin-related protein 2 [K17260]
PAK5 (132021731): serine/threonine-protein kinase PAK 5 [K05736; EC 2.7.11.1]
MYL9 (132021891): myosin regulatory light polypeptide 9 [K12755]
SRC (132021907): proto-oncogene tyrosine-protein kinase Src isoform X1 [K05704; EC 2.7.10.2]
MYLK2 (132022711): myosin light chain kinase 2, skeletal/cardiac muscle [K00907; EC 2.7.11.18]
RRAS2 (132022713): ras-related protein R-Ras2 isoform X1 [K07830]
PPP1CC (132023151): serine/threonine-protein phosphatase PP1-gamma catalytic subunit [K06269; EC 3.1.3.16]
PXN (132023227): paxillin isoform X1 [K05760]
SSH1 (132023255): protein phosphatase Slingshot homolog 1 isoform X1 [K05766; EC 3.1.3.16, 3.1.3.48]
LIMK2 (132023348): LIM domain kinase 2 isoform X1 [K05744; EC 2.7.11.1]
CRKL (132023406): crk-like protein [K04438]
132023504: myosin regulatory light polypeptide 9 [K12757]
132023505: myosin regulatory light chain 12B [K12757]
ROCK1 (132023518): rho-associated protein kinase 1 isoform X1 [K04514; EC 2.7.11.39]
ARPC3 (132023745): actin-related protein 2/3 complex subunit 3 [K05756]
MAPK1 (132023779): mitogen-activated protein kinase 1 [K04371; EC 2.7.11.24]
MYL2 (132023807): myosin regulatory light chain 2, ventricular/cardiac muscle isoform isoform X1 [K10351]
C8G (132024226): complement component C8 gamma chain [K03999]
VAV2 (132024270): guanine nucleotide exchange factor VAV2 isoform X1 [K05730]
ARPC5L (132024427): actin-related protein 2/3 complex subunit 5-like protein isoform X1 [K05754]
GSN (132024458): gelsolin isoform X1 [K05768]
LPAR1 (132024516): lysophosphatidic acid receptor 1 [K04289]
PAK1 (132024667): serine/threonine-protein kinase PAK 1 [K04409; EC 2.7.11.1]
PIP5K1B (132024834): phosphatidylinositol 4-phosphate 5-kinase type-1 beta [K00889; EC 2.7.1.68]
FGD3 (132024881): FYVE, RhoGEF and PH domain-containing protein 3 isoform X1 [K05722]
C5 (132024987): complement C5 [K03994]
AKT3 (132025379): RAC-gamma serine/threonine-protein kinase [K04456; EC 2.7.11.1]
ARPC5 (132025452): actin-related protein 2/3 complex subunit 5 [K05754]
ENAH (132025524): protein enabled homolog isoform X1 [K05746]
PPP1R12B (132025613): protein phosphatase 1 regulatory subunit 12B isoform X1 [K12329]
INSRR (132025840): insulin receptor-related protein isoform X1 [K05086; EC 2.7.10.1]
IQGAP3 (132025853): ras GTPase-activating-like protein IQGAP3 [K05767]
PDGFA (132026405): platelet-derived growth factor subunit A isoform X1 [K04359]
GNA12 (132026441): guanine nucleotide-binding protein subunit alpha-12 [K04346]
ACTB (132026463): actin, cytoplasmic 1 [K05692]
RAC1 (132026481): ras-related C3 botulinum toxin substrate 1 isoform X1 [K04392]
ARPC1B (132026505): actin-related protein 2/3 complex subunit 1B [K05757]
ARPC1A (132026506): actin-related protein 2/3 complex subunit 1A [K05757]
LIMK1 (132026631): LIM domain kinase 1 isoform X1 [K05743; EC 2.7.11.1]
132026678: integrin alpha-X-like isoform X1 [K06462]
132026679: integrin alpha-M-like isoform X1 [K06461]
ITGAL (132026714): integrin alpha-L isoform X1 [K05718]
MYL11 (132026721): myosin regulatory light chain 11 isoform X1 [K12758]
MAPK3 (132026755): mitogen-activated protein kinase 3 [K04371; EC 2.7.11.24]
MYH11 (132026876): myosin-11 isoform X1 [K10352]
ARHGEF12 (132026896): rho guanine nucleotide exchange factor 12 isoform X1 [K07532]
MYL10 (132027152): myosin regulatory light chain 10 [K12756]
C6 (132027499): complement component C6 [K03995]
132027717: LOW QUALITY PROTEIN: ras protein let-60-like [K02833]
FGF18 (132027828): fibroblast growth factor 18 isoform X1 [K04358]
PFN3 (132027847): profilin-3 [K05759]
C9 (132028266): complement component C9 [K04000]
C7 (132028273): complement component C7 [K03996]
FGF10 (132028292): fibroblast growth factor 10 [K04358]
ITGA1 (132028298): integrin alpha-1 [K06480]
ITGA2 (132028299): integrin alpha-2 [K06481]
PDGFRB (132028321): platelet-derived growth factor receptor beta isoform X1 [K05089; EC 2.7.10.1]
CYFIP2 (132028360): cytoplasmic FMR1-interacting protein 2 isoform X1 [K05749]
FGF2 (132028444): LOW QUALITY PROTEIN: fibroblast growth factor 2 [K18497]
FGFR4 (132028463): fibroblast growth factor receptor 4 [K05095; EC 2.7.10.1]
RDX (132028605): radixin [K05762]
DIAPH1 (132028607): protein diaphanous homolog 1 isoform X1 [K05740]
FGF1 (132028621): fibroblast growth factor 1 [K18496]
PIK3R1 (132028693): phosphatidylinositol 3-kinase regulatory subunit alpha isoform X1 [K02649]
IQGAP2 (132028740): ras GTPase-activating-like protein IQGAP2 [K05767]
F2R (132028743): proteinase-activated receptor 1 [K03914]
APC (132028849): adenomatous polyposis coli protein isoform X1 [K02085]
PDGFD (132029044): platelet-derived growth factor D isoform X1 [K05450]

Compounds on the reference map, across all species
1-Acyl-sn-glycerol 3-phosphate; Acetylcholine; 1-Phosphatidyl-D-myo-inositol 4,5-bisphosphate; Phosphatidylinositol-3,4,5-trisphosphate; 1-Phosphatidyl-1D-myo-inositol 3,4-bisphosphate

Related pathways
MAPK signaling pathway; Focal adhesion; Adherens junction
